A KEGG organism pathway
Organism: Aristaeella lactis (Prokaryotes > Bacteria > Clostridia > Aristaeella)
Derived from the reference map by orthology, which does not show that the pathway is active here.
Only part of this genome's gene assignments is listed here.

Reactions
D-4'-Phosphopantothenate => (R)-4'-Phosphopantothenoyl-L-cysteine. CTP + D-4'-Phosphopantothenate + L-Cysteine <=> CMP + Diphosphate + (R)-4'-Phosphopantothenoyl-L-cysteine (R04231, EC 6.3.2.5). Catalysed by phosphopantothenoylcysteine decarboxylase / phosphopantothenate---cysteine ligase: coaBC (JYE50_04830).
(R)-4'-Phosphopantothenoyl-L-cysteine => Pantetheine 4'-phosphate. (R)-4'-Phosphopantothenoyl-L-cysteine <=> Pantetheine 4'-phosphate + CO2 (R03269, EC 4.1.1.36). Catalysed by phosphopantothenoylcysteine decarboxylase / phosphopantothenate---cysteine ligase: coaBC.
Pantetheine 4'-phosphate <=> Dephospho-CoA. ATP + Pantetheine 4'-phosphate <=> Diphosphate + Dephospho-CoA (R03035, EC 2.7.7.3). Catalysed by pantetheine-phosphate adenylyltransferase: coaD (JYE50_04390).
CoA + Apo-[acyl-carrier protein] => Acyl-carrier protein + Adenosine 3',5'-bisphosphate. CoA + Apo-[acyl-carrier protein] <=> Adenosine 3',5'-bisphosphate + Acyl-carrier protein (R01625, EC 2.7.8.7). Catalysed by holo-[acyl-carrier protein] synthase: acpS (JYE50_02690).
5,6-Dihydrouracil <=> Uracil. 5,6-Dihydrouracil + NAD+ <=> Uracil + NADH + H+ (R00977, EC 1.3.1.1). Catalysed by dihydropyrimidine dehydrogenase (NAD+) subunit PreA: preA (JYE50_14605).

The pathway described above: Pantothenate and CoA biosynthesis - Aristaeella lactis
KEGG pathway alac00770
Class: Metabolism > Metabolism of cofactors and vitamins
